Organism: Physcomitrium patens
Source: MapMan bin assignment (MapMan store resource 542)

Cyclodeaminase (2):
pp3c1_3280v3.1, pp3s46_180v3.1

Pipecolate oxidase (1):
pp3c9_3640v3.1

MapMan bin: External stimuli response > pathogen > defense mechanisms > systemic acquired resistance (SAR) > pipecolic acid metabolism
Identifier: 26.9.3.1.5
Parent bin: External stimuli response > pathogen > defense mechanisms > systemic acquired resistance (SAR)
Child terms with annotated genes: External stimuli response > pathogen > defense mechanisms > systemic acquired resistance (SAR) > pipecolic acid metabolism > cyclodeaminase (SARD4) (2); External stimuli response > pathogen > defense mechanisms > systemic acquired resistance (SAR) > pipecolic acid metabolism > pipecolate oxidase (SOX) (1)
